A KEGG organism pathway
Organism: Actinospongiicola halichondriae (Prokaryotes > Bacteria > Actinomycetota > Actinospongiicola)
Derived from the reference map by orthology, which does not show that the pathway is active here.
Only part of this genome's gene assignments is listed here.

## Reaction sequence 1 (genes listed for only part of it)
1. L-Glutamate => L-Glutamyl 5-phosphate. ATP + L-Glutamate <=> ADP + L-Glutamyl 5-phosphate (R00239, EC 2.7.2.11). Catalysed by glutamate 5-kinase: proB (AB8619_11320).
2. L-Glutamyl 5-phosphate => L-Glutamate 5-semialdehyde. Reaction R03313.
3. L-Glutamate 5-semialdehyde <=> (S)-1-Pyrroline-5-carboxylate. L-Glutamate 5-semialdehyde <=> (S)-1-Pyrroline-5-carboxylate + H2O (R03314). Non-enzymatic.
4. (S)-1-Pyrroline-5-carboxylate <=> L-Proline. L-Proline + NADP+ <=> (S)-1-Pyrroline-5-carboxylate + NADPH + H+ (R01251, EC 1.5.1.2). Catalysed by pyrroline-5-carboxylate reductase: proC (AB8619_16725).

## Further reactions
  N4-Acetylaminobutanal => 4-Acetamidobutanoate. N4-Acetylaminobutanal + NAD+ + H2O <=> 4-Acetamidobutanoate + NADH + H+ (R05050, EC 1.2.1.3). Catalysed by aldehyde dehydrogenase (NAD+): AB8619_01885.
  (S)-1-Pyrroline-5-carboxylate <=> L-Proline. L-Proline + NAD+ <=> (S)-1-Pyrroline-5-carboxylate + NADH + H+ (R01248, EC 1.5.1.2). Catalysed by pyrroline-5-carboxylate reductase: proC.
  4-Aminobutyraldehyde => 4-Aminobutanoate. 4-Aminobutyraldehyde + NADP+ + H2O <=> 4-Aminobutanoate + NADPH + H+ (R01986, EC 1.2.1.3). Catalysed by aldehyde dehydrogenase (NAD+): AB8619_01885.
  4-Aminobutyraldehyde => 4-Aminobutanoate. 4-Aminobutyraldehyde + NAD+ + H2O <=> 4-Aminobutanoate + NADH + H+ (R02549, EC 1.2.1.3). Catalysed by aldehyde dehydrogenase (NAD+): AB8619_01885.
  L-1-Pyrroline-3-hydroxy-5-carboxylate => Hydroxyproline. Hydroxyproline + NAD+ <=> L-1-Pyrroline-3-hydroxy-5-carboxylate + NADH + H+ (R03291, EC 1.5.1.2). Catalysed by pyrroline-5-carboxylate reductase: proC.
  L-1-Pyrroline-3-hydroxy-5-carboxylate => Hydroxyproline. Hydroxyproline + NADP+ <=> L-1-Pyrroline-3-hydroxy-5-carboxylate + NADPH + H+ (R03293, EC 1.5.1.2). Catalysed by pyrroline-5-carboxylate reductase: proC.

This pathway is Arginine and proline metabolism - Actinospongiicola halichondriae.
KEGG pathway ahai00330
Class: Metabolism > Amino acid metabolism

## Modules complete in this genome
  Proline biosynthesis, glutamate => proline (M00015)
